Proline degradation in Turicimonas muris YL45

Genome GCF_016696765.1 (Betaproteobacteria); 1 of 2 orthologous groups present.

- AdhE, Succinate-semialdehyde dehydrogenase (COG1012; EC 1.2.1.16): I5Q81_RS00925 (WP_084081465.1, 503 aa)
  (1) succinate semialdehyde + NADP(+) + H2O = succinate + NADPH + 2 H(+). (2) succinate semialdehyde + NAD(+) + H2O = succinate + NADH + 2 H(+)
Not found in this genome: PutA (COG0506)
